A KEGG organism pathway
Organism: Paraburkholderia sabiae (Prokaryotes > Bacteria > Betaproteobacteria > Paraburkholderia)
Projected from a reference pathway through KEGG orthologs, so not all of it need apply to this organism.

Reactions
Daidzin => Daidzein. Daidzin + H2O <=> Daidzein + beta-D-Glucose (R13051, EC 3.2.1.21). Catalysed by beta-glucosidase: QEN71_09800.
Genistin => Genistein. Genistin + H2O <=> Genistein + beta-D-Glucose (R13052, EC 3.2.1.21). Catalysed by beta-glucosidase: QEN71_09800.
Isoquercitrin => Quercetin. Isoquercitrin + H2O <=> Quercetin + beta-D-Glucose (R13065, EC 3.2.1.21). Catalysed by beta-glucosidase: QEN71_09800.
Naringenin 7-O-beta-D-glucoside => Naringenin. Naringenin 7-O-beta-D-glucoside + H2O <=> Naringenin + beta-D-Glucose (R13081, EC 3.2.1.21). Catalysed by beta-glucosidase: QEN71_09800.

The pathway described above: Degradation of flavonoids - Paraburkholderia sabiae
KEGG pathway psaa00946
Class: Metabolism > Biosynthesis of other secondary metabolites
